UDP-alpha-D-glucuronate biosynthesis in Sagittula marina

Class: Nucleotide-sugar biosynthesis. Proteins placed by automatic annotation (unreviewed entries).

Sub-pathway: UDP-alpha-D-glucuronate from UDP-alpha-D-glucose
Step 1 of 1: UDP-glucose 6-dehydrogenase (EC 1.1.1.22). Genes: GGQ68_004808 (A0A7W6DVA2)
  UDP-alpha-D-glucose + 2 NAD(+) + H2O = UDP-alpha-D-glucuronate + 2 NADH + 3 H(+) [RHEA:23596]
